Renin secretion - Bubalus bubalis (water buffalo)
KEGG pathway bbub04924
Organism: Bubalus bubalis (water buffalo) (Eukaryotes > Animals > Mammals > Artiodactyla)
Projected from a reference pathway through KEGG orthologs, so not all of it need apply to this organism.
Class: Organismal Systems > Endocrine system

Interactions and regulation (reference wiring, genes placed by orthology):
- Key: -> activation, -| inhibition, => induced expression, =| repressed expression, --- binding, -+- dissociation, ..> indirect effect, -/- lost interaction, ... state change.
- L-Adrenaline -> ADRB1/ADRB2/ADRB3
- ADRB1/ADRB2/ADRB3 -> GNAS/112577614 [GNAS]
- GNAS/112577614 [GNAS] -> ADCY5/ADCY6
- ADCY5/ADCY6 -> 3',5'-Cyclic AMP
- 3',5'-Cyclic AMP -> PRKACA/PRKACB
- PRKACA/PRKACB -> CREB1; KCNMA1
- CREB1 => REN
- L-Noradrenaline -> ADRB1/ADRB2/ADRB3
- Prostaglandin E2 -> PTGER2/PTGER4
- PTGER2/PTGER4 -> GNAS/112577614 [GNAS]
- Adenosine -> ADORA1
- ADORA1 -> GNAI1/GNAI3/GNAI2
- GNAI1/GNAI3/GNAI2 -| ADCY5/ADCY6
- ADCYAP1 -> ADCYAP1R1
- ADCYAP1R1 -> GNAS/112577614 [GNAS]
- AQP1 -> PTGER2/PTGER4 (indirect effect)
- Calcium cation -| ADCY5/ADCY6
- EDN1/EDN2/EDN3 -> EDNRA
- EDNRA -> 102409250 [GNAQ]
- EDNRA -| KCNJ2
- 102409250 [GNAQ] -> PLCB2 group (PLCB2, PLCB1, PLCB4, PLCB3)
- PLCB2 group -> D-myo-Inositol 1,4,5-trisphosphate
- D-myo-Inositol 1,4,5-trisphosphate -> ITPR1/ITPR2/ITPR3
- AGTR1 -> Angiotensin II
- AGTR1 -> 102409250 [GNAQ]
- Calcium cation -> PDE1C/PDE1B/PDE1A; CALML4 group (CALML4, CALM1, CALM3, CALML6, CALM2, 102393421 [CALM], 102403292 [CALM], 102405655 [CALM], 102416387 [CALM], 123466194 [CALM])
- CALML4 group -> PPP3CA group (PPP3CA, PPP3CB, PPP3CC, PPP3R2)
- Nitric oxide -> GUCY1A2 group (GUCY1A2, GUCY1A1, GUCY1B1, 102400461 [GUCY1B])
- GUCY1A2 group -> 3',5'-Cyclic GMP
- 3',5'-Cyclic GMP -| PDE3A/PDE3B
- NPPA -> NPR1
- NPR1 -> 3',5'-Cyclic GMP

Genes:
- 102392455: angiotensin-converting enzyme isoform X1 [K01283; EC 3.4.15.1]
- 102395458: angiotensin-converting enzyme-like protein Ace3 [K01283; EC 3.4.15.1]
- CTSB (102410738): cathepsin B isoform X1 [K01363; EC 3.4.22.1]
- REN (102394688): renin [K01380; EC 3.4.23.15]
- CALML4 (102391725): calmodulin-like protein 4 isoform X1 [K02183]
- 102393421: calmodulin-1-like [K02183]
- CALM1 (102396094): calmodulin-1 isoform X2 [K02183]
- 102403292: calmodulin-1-like [K02183]
- 102405655: calmodulin [K02183]
- CALM3 (102406525): calmodulin-3 [K02183]
- CALML6 (102408582): LOW QUALITY PROTEIN: calmodulin-like protein 6 [K02183]
- CALM2 (102410813): calmodulin-2 [K02183]
- 102416387: calmodulin [K02183]
- 123466194: calmodulin-1-like [K02183]
- ADRB1 (102399704): beta-1 adrenergic receptor [K04141]
- ADRB2 (102394435): beta-2 adrenergic receptor [K04142]
- ADRB3 (102411016): beta-3 adrenergic receptor isoform X2 [K04143]
- AGTR1 (102406935): type-1 angiotensin II receptor [K04166]
- EDNRA (102406509): endothelin-1 receptor isoform X1 [K04197]
- PTGER2 (102411238): prostaglandin E2 receptor EP2 subtype [K04259]
- PTGER4 (102405821): prostaglandin E2 receptor EP4 subtype [K04261]
- ADORA1 (102399744): adenosine receptor A1 isoform X1 [K04265]
- PRKACA (102392366): cAMP-dependent protein kinase catalytic subunit alpha isoform X1 [K04345; EC 2.7.11.11]
- PRKACB (102413383): cAMP-dependent protein kinase catalytic subunit beta isoform X4 [K04345; EC 2.7.11.11]
- PPP3CA (102400064): serine/threonine-protein phosphatase 2B catalytic subunit alpha isoform isoform X1 [K04348; EC 3.1.3.16]
- PPP3CB (102414534): serine/threonine-protein phosphatase 2B catalytic subunit beta isoform isoform X7 [K04348; EC 3.1.3.16]
- PPP3CC (102415631): serine/threonine-protein phosphatase 2B catalytic subunit gamma isoform isoform X1 [K04348; EC 3.1.3.16]
- ADCYAP1R1 (102396095): pituitary adenylate cyclase-activating polypeptide type I receptor isoform X3 [K04587]
- GNAI1 (102401306): guanine nucleotide-binding protein G(I) subunit alpha-1 [K04630]
- GNAI3 (102409247): guanine nucleotide-binding protein G(I) subunit alpha-3 [K04630]
- GNAI2 (102413668): guanine nucleotide-binding protein G(I) subunit alpha-2 [K04630]
- GNAS (102408597): guanine nucleotide-binding protein G(s) subunit alpha isoforms XLas isoform X1 [K04632]
- 112577614: neuroendocrine secretory protein 55 [K04632]
- 102409250: guanine nucleotide-binding protein G(q) subunit alpha [K04634]
- CACNA1C (102407190): voltage-dependent L-type calcium channel subunit alpha-1C isoform X9 [K04850]
- CACNA1D (102405249): voltage-dependent L-type calcium channel subunit alpha-1D isoform X1 [K04851]
- CACNA1F (102407399): voltage-dependent L-type calcium channel subunit alpha-1F [K04853]
- CACNA1S (102397191): voltage-dependent L-type calcium channel subunit alpha-1S isoform X1 [K04857]
- KCNMA1 (102397404): potassium large conductance calcium-activated channel subfamily M alpha member 1 [K04936]
- ITPR1 (102412452): inositol 1,4,5-trisphosphate receptor type 1 isoform X8 [K04958]
- ITPR2 (102401062): inositol 1,4,5-trisphosphate receptor type 2 isoform X2 [K04959]
- ITPR3 (102409793): inositol 1,4,5-trisphosphate receptor type 3 isoform X1 [K04960]
- KCNJ2 (102401560): potassium inwardly-rectifying channel subfamily J member 2 [K04996]
- CLCA1 (102400439): calcium-activated chloride channel regulator 1 [K05027]
- CLCA2 (102400113): calcium-activated chloride channel regulator 2 [K05028]
- CLCA4 (102400756): calcium-activated chloride channel regulator 4 [K05030]
- 102401094: calcium-activated chloride channel regulator 1 isoform X1 [K05030]
- EDN3 (102414515): endothelin-3 isoform X1 [K05227]
- ADCYAP1 (102402902): pituitary adenylate cyclase-activating polypeptide isoform X2 [K05262]
- PLCB2 (102389945): 1-phosphatidylinositol 4,5-bisphosphate phosphodiesterase beta-2 isoform X1 [K05858; EC 3.1.4.11]
- PLCB1 (102405830): 1-phosphatidylinositol 4,5-bisphosphate phosphodiesterase beta-1 isoform X2 [K05858; EC 3.1.4.11]
- PLCB4 (102412320): 1-phosphatidylinositol 4,5-bisphosphate phosphodiesterase beta-4 isoform X3 [K05858; EC 3.1.4.11]
- PLCB3 (102413748): 1-phosphatidylinositol 4,5-bisphosphate phosphodiesterase beta-3 isoform X1 [K05858; EC 3.1.4.11]
- CREB1 (102401906): cyclic AMP-responsive element-binding protein 1 isoform X1 [K05870]
- PPP3R2 (102400804): calcineurin subunit B type 2 [K06268]
- ADCY5 (102405387): adenylate cyclase type 5 [K08045; EC 4.6.1.1]
- ADCY6 (102407637): adenylate cyclase type 6 isoform X1 [K08046; EC 4.6.1.1]
- AGT (102415383): angiotensinogen [K09821]
- AQP1 (102393519): aquaporin-1 [K09864]
- GUCY1A2 (102390736): guanylate cyclase soluble subunit alpha-2 [K12318; EC 4.6.1.2]
- GUCY1A1 (102394541): guanylate cyclase soluble subunit alpha-1 [K12318; EC 4.6.1.2]
- GUCY1B1 (102394244): guanylate cyclase soluble subunit beta-1 isoform X1 [K12319; EC 4.6.1.2]
- 102400461: LOW QUALITY PROTEIN: guanylate cyclase soluble subunit beta-2-like [K12319; EC 4.6.1.2]
- NPR1 (102407343): atrial natriuretic peptide receptor 1 [K12323; EC 4.6.1.2]
- NPPA (123465754): natriuretic peptides A [K12334]
- PDE3B (102394766): cGMP-inhibited 3',5'-cyclic phosphodiesterase B isoform X1 [K13296; EC 3.1.4.17]
- PDE1C (102398720): calcium/calmodulin-dependent 3',5'-cyclic nucleotide phosphodiesterase [K13755; EC 3.1.4.17]
- PDE1B (102400023): calcium/calmodulin-dependent 3',5'-cyclic nucleotide phosphodiesterase [K13755; EC 3.1.4.17]
- PDE1A (102409795): calcium/calmodulin-dependent 3',5'-cyclic nucleotide phosphodiesterase [K13755; EC 3.1.4.17]
- ORAI1 (102398422): calcium release-activated calcium channel protein 1 [K16056]
- EDN1 (102408650): endothelin-1 [K16366]
- EDN2 (102396730): endothelin-2 [K16367]
- PDE3A (102402855): cGMP-inhibited 3',5'-cyclic phosphodiesterase A [K19021; EC 3.1.4.17]
- PRKG2 (102405676): cGMP-dependent protein kinase 2 isoform X1 [K19477; EC 2.7.11.12]
